Aqcoe2G185000 targets
Aquilegia coerulea, PlantRegMap

Method: promoter scan with the factor's binding motif, no further support

Genes with the motif in their promoter (141):
Aqcoe0009s0010, Aqcoe0012s0002, Aqcoe0872s0002, Aqcoe1G005500, Aqcoe1G005600, Aqcoe1G033300, Aqcoe1G049600, Aqcoe1G051400, Aqcoe1G069100, Aqcoe1G089900, Aqcoe1G096600, Aqcoe1G097100, Aqcoe1G105300, Aqcoe1G105500, Aqcoe1G155600, Aqcoe1G160700, Aqcoe1G190900, Aqcoe1G222100, Aqcoe1G222400, Aqcoe1G254200, Aqcoe1G314900, Aqcoe1G321900, Aqcoe1G322000, Aqcoe1G366500, Aqcoe1G400500,
Aqcoe1G431100, Aqcoe1G436900, Aqcoe1G439200, Aqcoe1G465100, Aqcoe1G487100, Aqcoe1G487200, Aqcoe2G009800, Aqcoe2G079000, Aqcoe2G109300, Aqcoe2G145200, Aqcoe2G150600, Aqcoe2G158500, Aqcoe2G187300, Aqcoe2G191600, Aqcoe2G258300, Aqcoe2G288000, Aqcoe2G324600, Aqcoe2G331800, Aqcoe2G363900, Aqcoe2G365300, Aqcoe2G390800, Aqcoe2G425000, Aqcoe2G429500, Aqcoe3G020800, Aqcoe3G020900,
Aqcoe3G024800, Aqcoe3G059900, Aqcoe3G122400, Aqcoe3G130000, Aqcoe3G135700, Aqcoe3G135800, Aqcoe3G161100, Aqcoe3G161200, Aqcoe3G220900, Aqcoe3G227400, Aqcoe3G311600, Aqcoe3G353900, Aqcoe3G360300, Aqcoe3G374000, Aqcoe3G378300, Aqcoe3G385200, Aqcoe3G411000, Aqcoe4G008500, Aqcoe4G032700, Aqcoe4G034400, Aqcoe4G101300, Aqcoe4G101400, Aqcoe4G139600, Aqcoe4G174000, Aqcoe4G199400,
Aqcoe4G211800, Aqcoe4G216100, Aqcoe4G231700, Aqcoe4G283300, Aqcoe4G284500, Aqcoe4G292500, Aqcoe4G292600, Aqcoe5G007900, Aqcoe5G067000, Aqcoe5G112800, Aqcoe5G155700, Aqcoe5G169600, Aqcoe5G175900, Aqcoe5G244800, Aqcoe5G285700, Aqcoe5G326100, Aqcoe5G329100, Aqcoe5G344700, Aqcoe5G366100, Aqcoe5G401100, Aqcoe5G411800, Aqcoe5G437900, Aqcoe5G452500, Aqcoe6G034800, Aqcoe6G053600,
Aqcoe6G063400, Aqcoe6G064500, Aqcoe6G067200, Aqcoe6G124200, Aqcoe6G136600, Aqcoe6G145000, Aqcoe6G146500, Aqcoe6G174100, Aqcoe6G184000, Aqcoe6G192100, Aqcoe6G224200, Aqcoe6G291200, Aqcoe6G298700, Aqcoe6G305100, Aqcoe6G321800, Aqcoe6G325200, Aqcoe7G029900, Aqcoe7G033700, Aqcoe7G106400, Aqcoe7G115500, Aqcoe7G133400, Aqcoe7G141600, Aqcoe7G155900, Aqcoe7G202300, Aqcoe7G205900,
Aqcoe7G220200, Aqcoe7G220700, Aqcoe7G226100, Aqcoe7G227400, Aqcoe7G228300, Aqcoe7G240100, Aqcoe7G262900, Aqcoe7G335600, Aqcoe7G358700, Aqcoe7G359500, Aqcoe7G359700, Aqcoe7G375200, Aqcoe7G395200, Aqcoe7G428600, Aqcoe7G438500, Aqcoe7G441600
